A KEGG organism pathway
Organism: Pseudomonas ogarae SWRI108 (Prokaryotes > Bacteria > other Gammaproteobacteria > Pseudomonas)
The steps and any description are KEGG's general ones. This genome's genes are matched to them by orthology.

[Reactions]
* dTDP-glucose => dTDP-4-oxo-6-deoxy-D-glucose. dTDP-glucose <=> dTDP-4-oxo-6-deoxy-D-glucose + H2O (R06513, EC 4.2.1.46). Catalysed by dTDP-glucose 4,6-dehydratase: rfbB (HU749_002475).
* 3,5-Dihydroxyphenylglyoxylate => 3,5-Dihydroxy-phenylglycine. 3,5-Dihydroxy-phenylglycine + 2-Oxoglutarate <=> 3,5-Dihydroxyphenylglyoxylate + L-Glutamate (R06634, EC 2.6.1.103). Catalysed by (S)-3,5-dihydroxyphenylglycine transaminase: HU749_021600.
* L-Tyrosine + 4-Hydroxyphenylglyoxylate => 3-(4-Hydroxyphenyl)pyruvate + L-4-Hydroxyphenylglycine. 4-Hydroxyphenylglyoxylate + L-Tyrosine <=> L-4-Hydroxyphenylglycine + 3-(4-Hydroxyphenyl)pyruvate (R06626, EC 2.6.1.103). Catalysed by (S)-3,5-dihydroxyphenylglycine transaminase: HU749_021600.

Name of this pathway: Biosynthesis of vancomycin group antibiotics - Pseudomonas ogarae SWRI108
KEGG pathway pza01055
Class: Metabolism > Metabolism of terpenoids and polyketides
